Vitamin B6 metabolism in Mycobacterium basiliense
Subsystem of 2094119.3 (emmamglass/ProbioticsAndWomensHealth), a genome-scale metabolic model of Mycobacterium basiliense. It holds 12 reactions and 9 genes.
The model file names no subsystems; reactions are grouped by the subsystem or pathway that their identifiers have in BiGG, VMH, KEGG or MetaCyc, so a group may be only a fragment of its pathway.
Gene identifiers with a prefix, such as rhj:HZY79_12550, appear to be sequence matches in KEGG and can belong to other species.

1. NAD-dependent threonine 4-phosphate dehydrogenase, EC 1.1.1.262
   4-(Phosphonooxy)-threonine + NAD <-> 2-Amino-3-oxo-4-phosphonooxybutyrate + NADH + H+  (cytosol)
   Genes: rhj:HZY79_12550

2. rxn05116
   H+ + 2-Amino-3-oxo-4-phosphonooxybutyrate -> 3-Amino-2-oxopropyl phosphate + CO2  (cytosol)
   Genes: rhj:HZY79_12550

3. Pyridoxine:oxygen oxidoreductase (deaminating), EC 1.1.3.12, 1.4.3.5
   Pyridoxol + O2 -> Pyridoxal + H2O2  (cytosol)
   Genes: pste:PSTEL_10325 or mli:MULP_04857

4. PYRIDOXINE-4-DEHYDROGENASE-RXN, EC 1.1.1.65
   NADP + Pyridoxol <-> NADPH + H+ + Pyridoxal  (cytosol)
   Genes: amd:AMED_7880 or psil:PMA3_00665 or mhad:B586_14025

5. Rxnbwi-11.D, EC 2.7.1.35
   ATP + Pyridoxal <-> ADP + Pyridoxal phosphate + H+  (cytosol)
   Genes: rsk:RSKD131_0231

6. Pyridoxamine:oxygen oxidoreductase (deaminating), EC 1.4.3.5
   PM + H2O + O2 -> NH3 + H2O2 + Pyridoxal  (cytosol)
   Genes: pste:PSTEL_10325 or mli:MULP_04857

7. O-Phospho-4-hydroxy-L-threonine:2-oxoglutarate aminotransferase, EC 2.6.1.52
   4-(Phosphonooxy)-threonine + 2-Oxoglutarate <-> 2-Oxo-3-hydroxy-4-phosphobutanoate + L-Glutamate  (cytosol)
   Genes: mkn:MKAN_09440

8. 2.7.1.35 (Plastidal), EC 2.7.1.-
   ATP + Pyridoxol <-> ADP + H+ + Pyridoxine phosphate  (cytosol)
   Genes: rsk:RSKD131_0231

9. 1.4.3.5 (Plastidal)
   Pyridoxine phosphate + O2 -> Pyridoxal phosphate + H2O2  (cytosol)
   Genes: pste:PSTEL_10325 or mli:MULP_04857

10. 2.7.1.35 (Plastidal)
   ATP + PM <-> ADP + H+ + Pyridoxamine phosphate  (cytosol)
   Genes: rsk:RSKD131_0231

11. 1.4.3.5 (Plastidal)
   Pyridoxamine phosphate + H2O + O2 -> NH3 + Pyridoxal phosphate + H2O2  (cytosol)
   Genes: pste:PSTEL_10325 or mli:MULP_04857

12. O-Phospho-4-hydroxy-L-threonine phospho-lyase (adding water), EC 4.2.3.1
   H2O + 4-(Phosphonooxy)-threonine -> 4-Hydroxy-L-threonine + Phosphate  (cytosol)
   Genes: mtu:Rv1295